A KEGG organism pathway
Organism: Planococcus daihaiensis (Prokaryotes > Bacteria > Bacilli > Planococcus)
The steps and any description are KEGG's general ones. This genome's genes are matched to them by orthology.
Only part of this genome's gene assignments is listed here.

## Reactions
* L-Glutamyl-tRNA(Glu) => (S)-4-Amino-5-oxopentanoate. L-Glutamyl-tRNA(Glu) + NADPH + H+ <=> (S)-4-Amino-5-oxopentanoate + tRNA(Glu) + NADP+ (R04109, EC 1.2.1.70). Catalysed by glutamyl-tRNA reductase: hemA (DHX103_15010).

The pathway described above: Porphyrin metabolism - Planococcus daihaiensis
KEGG pathway pdai00860
Class: Metabolism > Metabolism of cofactors and vitamins
